Pathway: Galactose metabolism - Ferroplasma acidiphilum
KEGG pathway fai00052
Organism: Ferroplasma acidiphilum (Prokaryotes > Archaea > Thermoplasmatota > Ferroplasma)
Projected from a reference pathway through KEGG orthologs, so not all of it need apply to this organism.
Class: Metabolism > Carbohydrate metabolism

## Galactose degradation, Leloir pathway, galactose => alpha-D-glucose-1P (module M00632, partly present)
1) D-Galactose <=> alpha-D-Galactose (R10619, EC 5.1.3.3). Catalysed by aldose 1-epimerase: FAD_1577, FAD_0738.
2) alpha-D-Galactose => alpha-D-Galactose 1-phosphate. Reaction R01092. No gene is listed for this step.
3) alpha-D-Galactose 1-phosphate + UDP-glucose <=> UDP-alpha-D-galactose + D-Glucose 1-phosphate. Reaction R00955. No gene is listed for this step.
4) UDP-alpha-D-galactose <=> UDP-glucose. UDP-glucose <=> UDP-alpha-D-galactose (R00291, EC 5.1.3.2). Catalysed by UDP-glucose 4-epimerase: FAD_1235, FAD_1766.

## Further reactions
D-Galactonate => 2-Dehydro-3-deoxy-D-galactonate. D-Galactonate <=> 2-Dehydro-3-deoxy-D-galactonate + H2O (R03033, EC 4.2.1.140, 4.2.1.6). Catalysed by galactonate dehydratase: FAD_1035; gluconate/galactonate dehydratase: FAD_1816.
2-Dehydro-3-deoxy-6-phospho-D-galactonate => D-Glyceraldehyde 3-phosphate. 2-Dehydro-3-deoxy-6-phospho-D-galactonate <=> Pyruvate + D-Glyceraldehyde 3-phosphate (R01064, EC 4.1.2.55). Catalysed by 2-dehydro-3-deoxy-phosphogluconate/2-dehydro-3-deoxy-6-phosphogalactonate aldolase: FAD_0700.
D-Galactose => D-Galactono-1,5-lactone. D-Galactose + NADP+ <=> D-Galactono-1,5-lactone + NADPH + H+ (R01096, EC 1.1.1.359, 1.1.1.360). Catalysed by glucose/galactose 1-dehydrogenase (NADP+): FAD_1215; aldose 1-dehydrogenase [NAD(P)+]: FAD_1034.
D-Galactose => D-Galactono-1,5-lactone. D-Galactose + NAD+ <=> D-Galactono-1,5-lactone + NADH + H+ (R08544, EC 1.1.1.359). Catalysed by aldose 1-dehydrogenase [NAD(P)+]: FAD_1034.
Lactose => alpha-D-Glucose + D-Galactose. Lactose + H2O <=> alpha-D-Glucose + D-Galactose (R01678, EC 3.2.1.23). Catalysed by beta-galactosidase: FAD_0324.
alpha-D-Glucose <=> alpha-D-Glucose 6-phosphate. ATP + alpha-D-Glucose <=> ADP + alpha-D-Glucose 6-phosphate (R01786, EC 2.7.1.2). Catalysed by glucokinase: FAD_0277.
Galactan => D-Galactose. Galactan + H2O <=> D-Galactose + Galactan (R01105, EC 3.2.1.23). Catalysed by beta-galactosidase: FAD_0324.
Sucrose => D-Glucose + D-Fructose. Sucrose + H2O <=> D-Fructose + D-Glucose (R00801, EC 3.2.1.20). Catalysed by alpha-glucosidase: malA (FAD_1031).
D-Glucose 1-phosphate <=> alpha-D-Glucose 6-phosphate (R00959, EC 5.4.2.2). Catalysed by phosphomannomutase / phosphoglucomutase: FAD_0602.
2-Dehydro-3-deoxy-D-galactonate => D-Glyceraldehyde. 2-Dehydro-3-deoxy-D-galactonate <=> Pyruvate + D-Glyceraldehyde (R10616, EC 4.1.2.55). Catalysed by 2-dehydro-3-deoxy-phosphogluconate/2-dehydro-3-deoxy-6-phosphogalactonate aldolase: FAD_0700.

## Compounds on the reference map, across all species
UDP-glucose; D-Glucose; UDP-alpha-D-galactose; D-Fructose 6-phosphate; Sucrose; D-Fructose; D-Glucose 1-phosphate; Glycerone phosphate; Glycerol; D-Glyceraldehyde 3-phosphate; D-Galactose; myo-Inositol; D-Mannose; Lactose; alpha-D-Glucose; alpha-D-Galactose 1-phosphate; Raffinose; D-Glyceraldehyde; alpha-D-Glucose 6-phosphate; D-Sorbitol; D-Tagatose; D-Galactonate; alpha-D-Galactose; D-Tagatose 6-phosphate; D-Galactose 6-phosphate; N-Acetyl-D-galactosamine; 2-Dehydro-3-deoxy-D-galactonate; alpha-D-Galactosyl-(1->3)-1D-myo-inositol; 2-Dehydro-3-deoxy-6-phospho-D-galactonate; Stachyose; Galactitol; D-Galactosamine; D-Galactono-1,5-lactone; D-Galactono-1,4-lactone; UDP-alpha-D-galactofuranose; D-Tagatose 1,6-bisphosphate; Lactose 6'-phosphate; Melibiitol; Epimelibiose; 3-beta-D-Galactosyl-sn-glycerol; Melibiose; D-Gal alpha 1->6D-Gal alpha 1->6D-Glucose; Galactan; Galactitol 1-phosphate; N-Acetyl-D-galactosamine 6-phosphate; D-Galactosamine 6-phosphate

## Related pathways
Glycolysis / Gluconeogenesis; Pentose phosphate pathway; Pentose and glucuronate interconversions; Fructose and mannose metabolism; Amino sugar and nucleotide sugar metabolism
